Target: CHODL
Organism: Homo sapiens
Evidence: text mining, prediction, high-throughput screens or automatic expansion of pathway diagrams; not curated as such by hand
Identifier: Q9H9P2
Protein name: Chondrolectin

Text-mined or predicted regulation:
1. Transcription factors without a cited paper, each regulates transcription of CHODL: CEBPA, CTCF, E2F4, EGR1, ETS1, GATA2, GATA3, SOX2, SPI1, STAT1, TAL1, TFAP2C [PAZAR, DoRothEA confidence D]; HNF4A [HOCOMOCO, JASPAR, PAZAR, DoRothEA confidence C]; POU4F2, SATB1 [ReMap, DoRothEA confidence D]; SOX11 [JASPAR, ReMap, DoRothEA confidence C]

Intercellular roles and location: cell surface, intracellular, plasma membrane transmembrane, transmembrane, transmembrane predicted